One subsystem of AGORA2 Eggerthella lenta AB8n2, a genome-scale metabolic model of Eggerthella lenta AB8n2, version 2.01: 14 reactions and 34 genes.

1. O3-Acetyl-L-serine acetate-lyase (adding 3,4-dihydroxypyridin-1-yl)
   3,4-Dihydroxypyridine + O-Acetyl-L-serine <=> 3-(3,4-Dihydroxypyridin-1-yl)-L-alanine + Acetate + 2 H+  (cytosol)
   Genes: Eggerthella_lenta_AB8n2.CDS.2761_CDS or Eggerthella_lenta_AB8n2.CDS.2761

2. aspartate kinase, irreversible
   L-aspartate + ATP => 4-Phospho-L-aspartate + ADP  (cytosol)
   Genes: (Eggerthella_lenta_AB8n2.CDS.660_CDS or Eggerthella_lenta_AB8n2.CDS.660) or (Eggerthella_lenta_AB8n2.CDS.1795 or Eggerthella_lenta_AB8n2.CDS.1795_CDS)

3. aspartate-semialdehyde dehydrogenase, EC 1.2.1.11
   L-Aspartate 4-semialdehyde + NADP+ + phosphate <=> 4-Phospho-L-aspartate + H+ + NADPH  (cytosol)
   Genes: (Eggerthella_lenta_AB8n2.CDS.658_CDS or Eggerthella_lenta_AB8n2.CDS.658) or (Eggerthella_lenta_AB8n2.CDS.658 or Eggerthella_lenta_AB8n2.CDS.658_CDS)

4. choline dehydrogenase, EC 1.1.1.-, 1.1.1.1
   Choline + NAD+ => betaine aldehyde + H+ + NADH  (cytosol)
   Genes: Eggerthella_lenta_AB8n2.CDS.2478 or Eggerthella_lenta_AB8n2.CDS.2478_CDS

5. glycine cleavage complex, EC 2.1.2.10
   S-Aminomethyldihydrolipoylprotein + 5,6,7,8-Tetrahydrofolate => Dihydrolipolprotein + 5,10-Methylenetetrahydrofolate + Ammonium  (cytosol)
   Genes: Eggerthella_lenta_AB8n2.CDS.1014 or Eggerthella_lenta_AB8n2.CDS.1014_CDS

6. Glycine Hydroxymethyltransferase, Reversible, EC 2.1.2.1
   L-serine + 5,6,7,8-Tetrahydrofolate <=> Glycine + H2O + 5,10-Methylenetetrahydrofolate  (cytosol)
   Genes: Eggerthella_lenta_AB8n2.CDS.1313 or Eggerthella_lenta_AB8n2.CDS.1313_CDS

7. Threonine Aldolase, EC 4.1.2.5
   L-threonine <=> Acetaldehyde + Glycine  (cytosol)
   Genes: Eggerthella_lenta_AB8n2.CDS.1170_CDS or Eggerthella_lenta_AB8n2.CDS.1170

8. homoserine dehydrogenase (NADH), EC 1.1.1.3
   L-homoserine + NAD+ <=> L-Aspartate 4-semialdehyde + H+ + NADH  (cytosol)
   Genes: (Eggerthella_lenta_AB8n2.CDS.2364_CDS or Eggerthella_lenta_AB8n2.CDS.2364) or (Eggerthella_lenta_AB8n2.CDS.2364 or Eggerthella_lenta_AB8n2.CDS.2364_CDS)

9. homoserine dehydrogenase (NADPH), EC 1.1.1.3
   L-homoserine + NADP+ <=> L-Aspartate 4-semialdehyde + H+ + NADPH  (cytosol)
   Genes: (Eggerthella_lenta_AB8n2.CDS.2364_CDS or Eggerthella_lenta_AB8n2.CDS.2364) or (Eggerthella_lenta_AB8n2.CDS.2364_CDS or Eggerthella_lenta_AB8n2.CDS.2364)

10. homoserine kinase, EC 2.7.1.39
   ATP + L-homoserine => ADP + H+ + O-phosphonato-L-homoserine(2-)  (cytosol)
   Genes: Eggerthella_lenta_AB8n2.CDS.296 or Eggerthella_lenta_AB8n2.CDS.296_CDS

11. Threonine Synthase, EC 4.2.3.1
   H2O + O-phosphonato-L-homoserine(2-) => phosphate + L-threonine  (cytosol)
   Genes: Eggerthella_lenta_AB8n2.CDS.2721_CDS or Eggerthella_lenta_AB8n2.CDS.2721

12. 3-Phospho-D-glycerateNAD+ 2-oxidoreductase, EC 1.1.1.95
   3-Phospho-D-glycerate + NAD+ <=> 3-phosphonatooxypyruvate(3-) + H+ + NADH  (cytosol)
   Genes: Eggerthella_lenta_AB8n2.CDS.588 or Eggerthella_lenta_AB8n2.CDS.588_CDS or Eggerthella_lenta_AB8n2.CDS.2544_CDS or Eggerthella_lenta_AB8n2.CDS.1385_CDS or Eggerthella_lenta_AB8n2.CDS.664 or Eggerthella_lenta_AB8n2.CDS.2544 or Eggerthella_lenta_AB8n2.CDS.1385 or Eggerthella_lenta_AB8n2.CDS.664_CDS

13. Phosphoserine Transaminase, EC 2.6.1.52
   3-phosphonatooxypyruvate(3-) + L-glutamate => 2-Oxoglutarate + O-Phospho-L-serine  (cytosol)
   Genes: Eggerthella_lenta_AB8n2.CDS.168 or Eggerthella_lenta_AB8n2.CDS.168_CDS

14. Phosphoserine Phosphatase (L-Serine), EC 3.1.3.3
   H2O + O-Phospho-L-serine => phosphate + L-serine  (cytosol)
   Genes: Eggerthella_lenta_AB8n2.CDS.103_CDS or Eggerthella_lenta_AB8n2.CDS.103 or Eggerthella_lenta_AB8n2.CDS.296 or Eggerthella_lenta_AB8n2.CDS.296_CDS

Genes: Eggerthella_lenta_AB8n2.CDS.2761_CDS, Eggerthella_lenta_AB8n2.CDS.2761, Eggerthella_lenta_AB8n2.CDS.658_CDS, Eggerthella_lenta_AB8n2.CDS.658, Eggerthella_lenta_AB8n2.CDS.660_CDS, Eggerthella_lenta_AB8n2.CDS.660, Eggerthella_lenta_AB8n2.CDS.1795, Eggerthella_lenta_AB8n2.CDS.1795_CDS, Eggerthella_lenta_AB8n2.CDS.2478, Eggerthella_lenta_AB8n2.CDS.2478_CDS, Eggerthella_lenta_AB8n2.CDS.1014, Eggerthella_lenta_AB8n2.CDS.1014_CDS, Eggerthella_lenta_AB8n2.CDS.1313, Eggerthella_lenta_AB8n2.CDS.1313_CDS, Eggerthella_lenta_AB8n2.CDS.2364_CDS, Eggerthella_lenta_AB8n2.CDS.2364, Eggerthella_lenta_AB8n2.CDS.296, Eggerthella_lenta_AB8n2.CDS.296_CDS, Eggerthella_lenta_AB8n2.CDS.588, Eggerthella_lenta_AB8n2.CDS.588_CDS, Eggerthella_lenta_AB8n2.CDS.2544_CDS, Eggerthella_lenta_AB8n2.CDS.1385_CDS, Eggerthella_lenta_AB8n2.CDS.664, Eggerthella_lenta_AB8n2.CDS.2544, Eggerthella_lenta_AB8n2.CDS.1385, Eggerthella_lenta_AB8n2.CDS.664_CDS, Eggerthella_lenta_AB8n2.CDS.168, Eggerthella_lenta_AB8n2.CDS.168_CDS, Eggerthella_lenta_AB8n2.CDS.103_CDS, Eggerthella_lenta_AB8n2.CDS.103, Eggerthella_lenta_AB8n2.CDS.1170_CDS, Eggerthella_lenta_AB8n2.CDS.1170, Eggerthella_lenta_AB8n2.CDS.2721_CDS, Eggerthella_lenta_AB8n2.CDS.2721

Subsystem: Glycine, serine, alanine, and threonine metabolism